Organism: Mesorhizobium loti. Proteins placed by automatic annotation (unreviewed entries).

Member: cytochrome-c oxidase (EC 7.1.1.9). Genes: AU467_27975 (A0A101KQC3), AU467_14395 (A0A117N497), C8D77_11361 (A0A8E2W7K0), C8D77_11690 (A0A8E2W9A8), C8D77_1147 (A0A8E2WA76), C8D77_107236 (A0A8E2WD00), C8D77_102454 (A0A8E2WH06)
  4 Fe(II)-[cytochrome c] + O2 + 8 H(+)(in) = 4 Fe(III)-[cytochrome c] + 2 H2O + 4 H(+)(out) [RHEA:11436]
Other members. Genes: C8D77_11693 (M5AMG1), AU467_18595 (A0A117N3U2), C8D77_1144 (A0A8E2W744)

Pathway: oxidative phosphorylation (energy metabolism) in Mesorhizobium loti.
